One subsystem of Gut microbiome atlas model msp_0617, a genome-scale metabolic model of unclassified Sutterellaceae (metagenomic species pangenome msp_0617): 17 reactions.
The model file names no subsystems; reactions are grouped by the subsystem or pathway that their identifiers have in BiGG, VMH, KEGG or MetaCyc, so a group may be only a fragment of its pathway.

reaction | equation | compartment | EC | gene rule | PMID
L-Tyrosine:tRNA(Tyr) ligase (AMP-forming) | ATP + H+ + L-Tyrosine + tRNA(Tyr) => PPi + AMP + L-Tyrosyl-tRNA(Tyr) | cytosol | 6.1.1.1 | - | -
L-Alanine:tRNA(Ala) ligase (AMP-forming) | ATP + L-Alanine + H+ + tRNA(Ala) => PPi + AMP + L-Alanyl-tRNA | cytosol | 6.1.1.7 | - | -
L-Arginine:tRNA(Arg) ligase (AMP-forming) | ATP + L-Arginine + H+ + tRNA(Arg) => PPi + AMP + L-Arginyl-tRNA | cytosol | 6.1.1.19 | - | -
L-Cysteine:tRNA(Cys) ligase (AMP-forming) | ATP + H+ + L-Cysteine + tRNA(Cys) => PPi + AMP + L-Cysteinyl-tRNA(Cys) | cytosol | 6.1.1.16 | - | -
L-Glutamine:tRNA(Gln) ligase (AMP-forming) | ATP + L-Glutamine + H+ + tRNA(Gln) => PPi + AMP + Gln-tRNA(Gln) | cytosol | 6.1.1.18 | - | -
Glycine:tRNA(Gly) ligase (AMP-forming) | ATP + Glycine + H+ + tRNA(Gly) => PPi + AMP + Glycyl-tRNA(Gly) | cytosol | 6.1.1.14 | - | -
L-Histidine:tRNA(His) ligase (AMP-forming) | ATP + H+ + L-Histidine + tRNA(His) => PPi + AMP + L-Histidyl-tRNA(His) | cytosol | 6.1.1.21 | - | -
L-Isoleucine:tRNA(Ile) ligase (AMP-forming) | ATP + H+ + L-Isoleucine + tRNA(Ile) => PPi + AMP + L-Isoleucyl-tRNA(Ile) | cytosol | 6.1.1.5 | - | -
L-Leucine:tRNA(Leu) ligase (AMP-forming) | ATP + H+ + L-Leucine + tRNA(Leu) => PPi + AMP + L-Leucyl-tRNA | cytosol | 6.1.1.4 | - | -
L-Methionine:tRNAMet ligase (AMP-forming) | ATP + L-Methionine + H+ + tRNA(Met) => PPi + AMP + L-Methionyl-tRNA | cytosol | 6.1.1.10 | - | -
L-Phenylalanine:tRNA(Ala) ligase (AMP-forming) | ATP + L-Phenylalanine + H+ + tRNA(Phe) => PPi + AMP + L-Phenylalanyl-tRNA(Phe) | cytosol | 6.1.1.20 | - | -
L-Proline:tRNA(Pro) ligase (AMP-forming) | ATP + H+ + L-Proline + tRNA(Pro) => PPi + AMP + L-Prolyl-tRNA(Pro) | cytosol | 6.1.1.15 | - | -
L-Serine:tRNA(Ser) ligase (AMP-forming) | ATP + L-Serine + tRNA(Ser) => PPi + AMP + L-Seryl-tRNA(Ser) | cytosol | 6.1.1.11 | - | -
L-Threonine:tRNA(Thr) ligase (AMP-forming) | ATP + L-Threonine + tRNA(Thr) => PPi + AMP + L-Threonyl-tRNA(Thr) | cytosol | 6.1.1.3 | - | -
L-Tryptophan -tRNA(Trp) ligase (AMP-forming) | ATP + L-Tryptophan + H+ + tRNA(Trp) => PPi + AMP + L-Tryptophanyl-tRNA(Trp) | cytosol | 6.1.1.2 | - | -
L-Valine:tRNAVal ligase (AMP-forming) | ATP + H+ + L-Valine + tRNA(Val) => PPi + AMP + L-Valyl-tRNA(Val) | cytosol | 6.1.1.9 | - | -
L-Aspartate:tRNA(Asp) ligase (AMP-forming) | ATP + L-Aspartate + H+ + tRNA(Asp) => PPi + AMP + L-Aspartyl-tRNA(Asp) | cytosol | 6.1.1.12, 6.1.1.23 | - | -

Subsystem: Aminoacyl-tRNA biosynthesis